Heme biosynthesis in Mycoplasma mycoides sub capri GM12

Genome GCF_000023685.1 (Mycoplasmota); 1 of 14 orthologous groups present.

- GlnS, Glutamyl-tRNA synthetase (COG0008; EC 6.1.1.17): MMCAP2_RS00650 (WP_020862520.1, 483 aa)
Not found in this genome: HemA (COG0373), HemL (COG0001), HemB (COG0113), HemC (COG0181), HemD (COG1587), HemE (COG0407), HemF (COG0408), HemN (COG0635), FldA (COG0716), HemY (COG1232), HemJ (COG1981), HemH (COG0276), CysG2 (COG1648)
